# Phosphonate and phosphinate metabolism - Antrostomus carolinensis (chuck-will's-widow)
KEGG pathway acar00440
Organism: Antrostomus carolinensis (chuck-will's-widow) (Eukaryotes > Animals > Birds > other Neoaves)
Derived from the reference map by orthology, which does not show that the pathway is active here.
Only part of this genome's gene assignments is listed here.
Class: Metabolism > Metabolism of other amino acids

Natural products containing carbon-phosphorous bonds, so-called C-P compounds, are derivatives of phosphonate and phosphinate with substitution of alkyl group for hydrogen of phosphorus-hydrogen bonds. C-P compounds have been found in many organisms, but only protists and bacteria, mostly Actinobacteria, have biosynthetic capacity. A common reaction in the biosynthetic pathway is C-P bond forming reaction from phosphoenolpyruvate (PEP) to phosphonopyruvate (PnPy) catalyzed by PEP phosphomutase. 2-Aminoethylphosphonate (AEP) is the most abundant C-P compound in the natural world. AEP derivatives include phosphonoprotein, phosphonoglycan, and phosphonolipid. Other known C-P compounds are bioactive substances used in medicine (antibiotics) and agriculture (herbicide) such as fosfomycin, FR-33289, rhizocticin, and bialaphos.

Reactions
  2-Aminoethylphosphonate => CMP-2-aminoethylphosphonate. CTP + 2-Aminoethylphosphonate <=> Diphosphate + CMP-2-aminoethylphosphonate (R04247, EC 2.7.7.14). Catalysed by ethanolamine-phosphate cytidylyltransferase: PCYT2 (104532025).
  N-Trimethyl-2-aminoethylphosphonate => CMP-N-trimethyl-2-aminoethylphosphonate. CTP + N-Trimethyl-2-aminoethylphosphonate <=> Diphosphate + CMP-N-trimethyl-2-aminoethylphosphonate (R02590, EC 2.7.7.15). Catalysed by choline-phosphate cytidylyltransferase: PCYT1B (104526167), PCYT1A (104529746).
  CMP-N-trimethyl-2-aminoethylphosphonate => Diacylglyceryl-N-trimethyl-2-aminoethylphosphonate. CMP-N-trimethyl-2-aminoethylphosphonate + 1,2-Diacyl-sn-glycerol <=> CMP + Diacylglyceryl-N-trimethyl-2-aminoethylphosphonate (R04922, EC 2.7.8.2). Catalysed by diacylglycerol cholinephosphotransferase: CHPT1 (104533111).
